Alanine, aspartate and glutamate metabolism - Haloquadratum walsbyi C23
KEGG pathway hwc00250
Organism: Haloquadratum walsbyi C23 (Prokaryotes > Archaea > Methanobacteriota > Haloquadratum)
Derived from the reference map by orthology, which does not show that the pathway is active here.
Class: Metabolism > Amino acid metabolism

[Reactions]
- Succinate semialdehyde => Succinate. Succinate semialdehyde + NAD+ + H2O <=> Succinate + NADH + H+ (R00713, EC 1.2.1.16). Catalysed by succinate-semialdehyde dehydrogenase / glutarate-semialdehyde dehydrogenase: gabD (Hqrw_1494).
- Succinate semialdehyde => Succinate. Succinate semialdehyde + NADP+ + H2O <=> Succinate + NADPH + H+ (R00714, EC 1.2.1.16, 1.2.1.79). Catalysed by succinate-semialdehyde dehydrogenase / glutarate-semialdehyde dehydrogenase: gabD.
- L-Glutamate <=> Ammonia + 2-Oxoglutarate. L-Glutamate + NAD+ + H2O <=> 2-Oxoglutarate + Ammonia + NADH + H+ (R00243, EC 1.4.1.3). Catalysed by glutamate dehydrogenase (NAD(P)+): gdhA (Hqrw_2020).
- L-Glutamate <=> Ammonia + 2-Oxoglutarate. L-Glutamate + NADP+ + H2O <=> 2-Oxoglutarate + Ammonia + NADPH + H+ (R00248, EC 1.4.1.3). Catalysed by glutamate dehydrogenase (NAD(P)+): gdhA.
- L-Glutamate => L-Glutamine. ATP + L-Glutamate + Ammonia <=> ADP + Orthophosphate + L-Glutamine (R00253, EC 6.3.1.2). Catalysed by glutamine synthetase: glnA (Hqrw_4055).
- L-Glutamine => Ammonia + L-Glutamate. L-Glutamine + H2O <=> L-Glutamate + Ammonia (R00256, EC 3.5.1.2, 6.3.5.5). Catalysed by carbamoyl-phosphate synthase large subunit: carB (Hqrw_3840), Hqrw_3371; carbamoyl-phosphate synthase small subunit: carA (Hqrw_3133); phosphoribosylformylglycinamidine synthase subunit PurQ / glutaminase: purQ (Hqrw_3673).
- L-Glutamine => Carbamoyl phosphate. 2 ATP + L-Glutamine + HCO3- + H2O <=> 2 ADP + Orthophosphate + L-Glutamate + Carbamoyl phosphate (R00575, EC 6.3.5.5). Catalysed by carbamoyl-phosphate synthase large subunit: carB, Hqrw_3371; carbamoyl-phosphate synthase small subunit: carA.
- L-Glutamine => D-Glucosamine 6-phosphate. L-Glutamine + D-Fructose 6-phosphate <=> L-Glutamate + D-Glucosamine 6-phosphate (R00768, EC 2.6.1.16). Catalysed by glutamine---fructose-6-phosphate transaminase (isomerizing): glmS (Hqrw_3502).
- L-Glutamine => 5-Phosphoribosylamine. 5-Phosphoribosylamine + Diphosphate + L-Glutamate <=> L-Glutamine + 5-Phospho-alpha-D-ribose 1-diphosphate + H2O (R01072, EC 2.4.2.14). Catalysed by amidophosphoribosyltransferase: purF (Hqrw_3293).
- Pyruvate => L-Alanine. L-Alanine + NAD+ + H2O <=> Pyruvate + Ammonia + NADH + H+ (R00396, EC 1.4.1.1). Catalysed by alanine dehydrogenase: ala (Hqrw_1457), ocd2 (Hqrw_2477).
- L-Aspartate <=> Oxaloacetate. L-Aspartate + 2-Oxoglutarate <=> Oxaloacetate + L-Glutamate (R00355, EC 2.6.1.1). Catalysed by aspartate aminotransferase: aspC2 (Hqrw_1746), aspC4 (Hqrw_2955), aspC1 (Hqrw_1265).
- L-Aspartate => Oxaloacetate. L-Aspartate + H2O + Oxygen <=> Oxaloacetate + Ammonia + Hydrogen peroxide (R00357, EC 1.4.3.16). Catalysed by L-aspartate oxidase: nadB (Hqrw_3779).
- L-Asparagine => L-Aspartate. L-Asparagine + H2O <=> L-Aspartate + Ammonia (R00485, EC 3.5.1.1). Catalysed by L-asparaginase / beta-aspartyl-peptidase: ansA (Hqrw_3554).
- L-Aspartate <=> L-Asparagine. ATP + L-Aspartate + L-Glutamine + H2O <=> AMP + Diphosphate + L-Asparagine + L-Glutamate (R00578, EC 6.3.5.4). Catalysed by asparagine synthase (glutamine-hydrolysing): asnB1 (Hqrw_1808), asnB2 (Hqrw_3417).
- L-Aspartate => N6-(1,2-Dicarboxyethyl)-AMP. GTP + IMP + L-Aspartate <=> GDP + Orthophosphate + N6-(1,2-Dicarboxyethyl)-AMP (R01135, EC 6.3.4.4). Catalysed by adenylosuccinate synthase: purA (Hqrw_1775).
- N6-(1,2-Dicarboxyethyl)-AMP => Fumarate. N6-(1,2-Dicarboxyethyl)-AMP <=> Fumarate + AMP (R01083, EC 4.3.2.2). Catalysed by adenylosuccinate lyase: purB (Hqrw_1777).
- L-Aspartate => N-Carbamoyl-L-aspartate. Carbamoyl phosphate + L-Aspartate <=> Orthophosphate + N-Carbamoyl-L-aspartate (R01397, EC 2.1.3.2). Catalysed by aspartate carbamoyltransferase catalytic subunit: pyrB (Hqrw_2019); aspartate carbamoyltransferase regulatory subunit: pyrI (Hqrw_2018).
- L-Aspartate => N-(L-Arginino)succinate. ATP + L-Citrulline + L-Aspartate <=> AMP + Diphosphate + N-(L-Arginino)succinate (R01954, EC 6.3.4.5). Catalysed by argininosuccinate synthase: argG (Hqrw_4126).
- N-(L-Arginino)succinate => Fumarate. N-(L-Arginino)succinate <=> Fumarate + L-Arginine (R01086, EC 4.3.2.1). Catalysed by argininosuccinate lyase: argH (Hqrw_4127).
